Organism: Halomonas daqiaonensis. Proteins placed by automatic annotation (unreviewed entries).

Member: glycerol-3-phosphate dehydrogenase [NAD(P)(+)] (EC 1.1.1.94); glycerol-3-phosphate dehydrogenase (NAD(+)) (EC 1.1.1.8). Genes: gpsA (SAMN04488129_11973, A0A1H7U7I0)
  sn-glycerol 3-phosphate + NAD(+) = dihydroxyacetone phosphate + NADH + H(+) [RHEA:11092]
  sn-glycerol 3-phosphate + NADP(+) = dihydroxyacetone phosphate + NADPH + H(+) [RHEA:11096]

Pathway: glycerophospholipid metabolism (membrane lipid metabolism) in Halomonas daqiaonensis.
